Glycerophospholipid metabolism in Thermoanaerobacter uzonensis DSM 18761
Subsystem of EMBL GEMs Thermoanaerobacter uzonensis DSM 18761, a genome-scale metabolic model of Thermoanaerobacter uzonensis DSM 18761. It holds 115 reactions and 13 genes.
The model file names no subsystems; reactions are grouped by the subsystem or pathway that their identifiers have in BiGG, VMH, KEGG or MetaCyc, so a group may be only a fragment of its pathway.

1. Acyl-(acyl carrier protein):phosphate acyltransferase (C12:0)
   Dodecanoyl-ACP (n-C12:0ACP) + H+ + Phosphate -> Acyl carrier protein + Dodecanoly-phosphate (n-C12:0)  (cytosol)
   Genes: WP_072967498.1

2. Acyl-phosphate:glycerol-3-phosphate acyltransferase (C12:0)
   Dodecanoly-phosphate (n-C12:0) + Glycerol 3-phosphate -> 1-dodecanoyl-sn-glycerol 3-phosphate + H+ + Phosphate  (cytosol)
   Genes: WP_072968271.1 or WP_072968565.1

3. 1-tetradecanoyl-sn-glycerol 3-phosphate O-acyltransferase (n-C12:0), EC 2.3.1.51
   1-dodecanoyl-sn-glycerol 3-phosphate + Dodecanoyl-ACP (n-C12:0ACP) -> Acyl carrier protein + 1,2-didodecanoyl-sn-glycerol 3-phosphate  (cytosol)
   Genes: WP_072968159.1

4. CDP-diacylglycerol synthetase (n-C12:0), EC 2.7.7.41
   CTP + H+ + 1,2-didodecanoyl-sn-glycerol 3-phosphate -> CDP-1,2-didodecanoylglycerol + Diphosphate  (cytosol)
   Genes: WP_072967612.1

5. Phosphatidylglycerol synthase (n-C12:0), EC 2.7.8.5
   CDP-1,2-didodecanoylglycerol + Glycerol 3-phosphate -> CMP + H+ + Phosphatidylglycerophosphate (didodecanoyl, n-C12:0)  (cytosol)
   Genes: WP_072967632.1

6. Phosphatidylglycerol phosphate phosphatase (n-C14:0), EC 3.1.3.27
   H2O + Phosphatidylglycerophosphate (didodecanoyl, n-C12:0) -> Phosphatidylglycerol (didodecanoyl, n-C12:0) + Phosphate  (cytosol)

7. Phosphatidylserine syntase (n-C12:0), EC 2.7.8.8
   CDP-1,2-didodecanoylglycerol + L-Serine -> CMP + H+ + Phosphatidylserine (didodecanoyl, n-C12:0)  (cytosol)

8. Phosphatidylserine decarboxylase (n-C12:0), EC 4.1.1.65
   H+ + Phosphatidylserine (didodecanoyl, n-C12:0) -> CO2 + Phosphatidylethanolamine (didodecanoyl, n-C12:0)  (cytosol)

9. Acyl-(acyl carrier protein):phosphate acyltransferase (C14:0)
   H+ + Myristoyl-ACP (n-C14:0ACP) + Phosphate -> Acyl carrier protein + Tetradecanoyl-phosphate (n-C14:0)  (cytosol)
   Genes: WP_072967498.1

10. Acyl-phosphate:glycerol-3-phosphate acyltransferase (C14:0)
   Glycerol 3-phosphate + Tetradecanoyl-phosphate (n-C14:0) -> 1-tetradecanoyl-sn-glycerol 3-phosphate + H+ + Phosphate  (cytosol)
   Genes: WP_072968271.1 or WP_072968565.1

11. 1-tetradecanoyl-sn-glycerol 3-phosphate O-acyltransferase (n-C14:0), EC 2.3.1.51
   1-tetradecanoyl-sn-glycerol 3-phosphate + Myristoyl-ACP (n-C14:0ACP) -> Acyl carrier protein + 1,2-ditetradecanoyl-sn-glycerol 3-phosphate  (cytosol)
   Genes: WP_072968159.1

12. CDP-diacylglycerol synthetase (n-C14:0), EC 2.7.7.41
   CTP + H+ + 1,2-ditetradecanoyl-sn-glycerol 3-phosphate -> CDP-1,2-ditetradecanoylglycerol + Diphosphate  (cytosol)
   Genes: WP_072967612.1

13. Phosphatidylglycerol synthase (n-C14:0)
   CDP-1,2-ditetradecanoylglycerol + Glycerol 3-phosphate -> CMP + H+ + Phosphatidylglycerophosphate (ditetradecanoyl, n-C14:0)  (cytosol)
   Genes: WP_072967632.1

14. Phosphatidylglycerol phosphate phosphatase (n-C14:0)
   H2O + Phosphatidylglycerophosphate (ditetradecanoyl, n-C14:0) -> Phosphatidylglycerol (ditetradecanoyl, n-C14:0) + Phosphate  (cytosol)

15. Phosphatidylserine syntase (n-C14:0)
   CDP-1,2-ditetradecanoylglycerol + L-Serine -> CMP + H+ + Phosphatidylserine (ditetradecanoyl, n-C14:0)  (cytosol)

16. Phosphatidylserine decarboxylase (n-C14:0)
   H+ + Phosphatidylserine (ditetradecanoyl, n-C14:0) -> CO2 + Phosphatidylethanolamine (ditetradecanoyl, n-C14:0)  (cytosol)

17. Acylphosphatase (C14:0)
   H2O + Tetradecanoyl-phosphate (n-C14:0) -> 2 H+ + Phosphate + Tetradecanoate (n-C14:0)  (cytosol)
   Genes: WP_072968310.1

18. Acyl-(acyl carrier protein):phosphate acyltransferase (C14:1)
   H+ + Phosphate + Cis-tetradec-7-enoyl-[acyl-carrier protein] (n-C14:1) -> Acyl carrier protein + Tetradecanoyl-phosphate (n-C14:1)  (cytosol)
   Genes: WP_072967498.1

19. Acylphosphatase (C14:1)
   H2O + Tetradecanoyl-phosphate (n-C14:1) -> 2 H+ + Phosphate + Tetradecenoate (n-C14:1)  (cytosol)
   Genes: WP_072968310.1

20. 2-acyl-glycerophospho-ethanolamine acyltransferase (n-C14:1)
   2-Acyl-sn-glycero-3-phosphoethanolamine (n-C14:1) + ATP + Tetradecenoate (n-C14:1) -> AMP + Phosphatidylethanolamine (ditetradec-7-enoyl, n-C14:1) + Diphosphate  (cytosol)

21. Acyl-(acyl carrier protein):phosphate acyltransferase (C16:0)
   H+ + Palmitoyl-ACP (n-C16:0ACP) + Phosphate -> Acyl carrier protein + Hexadecanoyl-phosphate (n-C16:0)  (cytosol)
   Genes: WP_072967498.1

22. Acyl-phosphate:glycerol-3-phosphate acyltransferase (C16:0)
   Glycerol 3-phosphate + Hexadecanoyl-phosphate (n-C16:0) -> 1-hexadecanoyl-sn-glycerol 3-phosphate + H+ + Phosphate  (cytosol)
   Genes: WP_072968271.1 or WP_072968565.1

23. 1-hexadecanoyl-sn-glycerol 3-phosphate O-acyltransferase (n-C16:0), EC 2.3.1.51
   1-hexadecanoyl-sn-glycerol 3-phosphate + Palmitoyl-ACP (n-C16:0ACP) -> Acyl carrier protein + 1,2-dihexadecanoyl-sn-glycerol 3-phosphate  (cytosol)
   Genes: WP_072967665.1 or WP_072968159.1

24. CDP-diacylglycerol synthetase (n-C16:0), EC 2.7.7.41
   CTP + H+ + 1,2-dihexadecanoyl-sn-glycerol 3-phosphate -> CDP-1,2-dihexadecanoylglycerol + Diphosphate  (cytosol)
   Genes: WP_072967612.1

25. Phosphatidylglycerol synthase (n-C16:0), EC 2.7.8.5
   CDP-1,2-dihexadecanoylglycerol + Glycerol 3-phosphate -> CMP + H+ + Phosphatidylglycerophosphate (dihexadecanoyl, n-C16:0)  (cytosol)
   Genes: WP_072967632.1

26. Phosphatidylglycerol phosphate phosphatase (n-C16:0), EC 3.1.3.27
   H2O + Phosphatidylglycerophosphate (dihexadecanoyl, n-C16:0) -> Phosphatidylglycerol (dihexadecanoyl, n-C16:0) + Phosphate  (cytosol)

27. Phosphatidylserine syntase (n-C16:0), EC 2.7.8.8
   CDP-1,2-dihexadecanoylglycerol + L-Serine -> CMP + H+ + Phosphatidylserine (dihexadecanoyl, n-C16:0)  (cytosol)

28. Phosphatidylserine decarboxylase (n-C16:0), EC 4.1.1.65
   H+ + Phosphatidylserine (dihexadecanoyl, n-C16:0) -> CO2 + Phosphatidylethanolamine (dihexadecanoyl, n-C16:0)  (cytosol)

29. Acylphosphatase (C16:0)
   H2O + Hexadecanoyl-phosphate (n-C16:0) -> 2 H+ + Hexadecanoate (n-C16:0) + Phosphate  (cytosol)
   Genes: WP_072968310.1

30. Acyl-(acyl carrier protein):phosphate acyltransferase (C16:1)
   H+ + Cis-hexadec-9-enoyl-[acyl-carrier protein] (n-C16:1) + Phosphate -> Acyl carrier protein + Hexadecanoyl-phosphate (n-C16:1)  (cytosol)
   Genes: WP_072967498.1

31. Acyl-phosphate:glycerol-3-phosphate acyltransferase (C16:1)
   Glycerol 3-phosphate + Hexadecanoyl-phosphate (n-C16:1) -> 1-hexadec-9-enoyl-sn-glycerol 3-phosphate + H+ + Phosphate  (cytosol)
   Genes: WP_072968271.1 or WP_072968565.1

32. 1-hexadec-7-enoyl-sn-glycerol 3-phosphate O-acyltransferase (n-C16:1), EC 2.3.1.51
   1-hexadec-9-enoyl-sn-glycerol 3-phosphate + Cis-hexadec-9-enoyl-[acyl-carrier protein] (n-C16:1) -> Acyl carrier protein + 1,2-dihexadec-9-enoyl-sn-glycerol 3-phosphate  (cytosol)
   Genes: WP_072967665.1 or WP_072968159.1

33. CDP-diacylglycerol synthetase (n-C16:1), EC 2.7.7.41
   CTP + H+ + 1,2-dihexadec-9-enoyl-sn-glycerol 3-phosphate -> CDP-1,2-dihexadec-9-enoylglycerol + Diphosphate  (cytosol)
   Genes: WP_072967612.1

34. Phosphatidylglycerol synthase (n-C16:1), EC 2.7.8.5
   CDP-1,2-dihexadec-9-enoylglycerol + Glycerol 3-phosphate -> CMP + H+ + Phosphatidylglycerophosphate (dihexadec-9-enoyl, n-C16:1)  (cytosol)
   Genes: WP_072967632.1

35. Phosphatidylglycerol phosphate phosphatase (n-C16:1), EC 3.1.3.27
   H2O + Phosphatidylglycerophosphate (dihexadec-9-enoyl, n-C16:1) -> Phosphatidylglycerol (dihexadec-9-enoyl, n-C16:1) + Phosphate  (cytosol)

36. Acylphosphatase (C16:1)
   H2O + Hexadecanoyl-phosphate (n-C16:1) -> 2 H+ + Hexadecenoate (n-C16:1) + Phosphate  (cytosol)
   Genes: WP_072968310.1

37. Acyl-(acyl carrier protein):phosphate acyltransferase (C18:0)
   H+ + Octadecanoyl-ACP (n-C18:0ACP) + Phosphate -> Acyl carrier protein + Octadecanoyl-phosphate (n-C18:0)  (cytosol)
   Genes: WP_072967498.1

38. Acyl-phosphate:glycerol-3-phosphate acyltransferase (C18:0)
   Glycerol 3-phosphate + Octadecanoyl-phosphate (n-C18:0) -> 1-octadecanoyl-sn-glycerol 3-phosphate + H+ + Phosphate  (cytosol)
   Genes: WP_072968271.1 or WP_072968565.1

39. 1-octadecanoyl-sn-glycerol 3-phosphate O-acyltransferase (n-C18:0), EC 2.3.1.51
   1-octadecanoyl-sn-glycerol 3-phosphate + Octadecanoyl-ACP (n-C18:0ACP) -> Acyl carrier protein + 1,2-dioctadecanoyl-sn-glycerol 3-phosphate  (cytosol)
   Genes: WP_072967665.1 or WP_072968159.1

40. CDP-diacylglycerol synthetase (n-C18:0), EC 2.7.7.41
   CTP + H+ + 1,2-dioctadecanoyl-sn-glycerol 3-phosphate -> CDP-1,2-dioctadecanoylglycerol + Diphosphate  (cytosol)
   Genes: WP_072967612.1

41. Phosphatidylglycerol synthase (n-C18:0), EC 2.7.8.5
   CDP-1,2-dioctadecanoylglycerol + Glycerol 3-phosphate -> CMP + H+ + Phosphatidylglycerophosphate (dioctadecanoyl, n-C18:0)  (cytosol)
   Genes: WP_072967632.1

42. Phosphatidylglycerol phosphate phosphatase (n-C18:0), EC 3.1.3.27
   H2O + Phosphatidylglycerophosphate (dioctadecanoyl, n-C18:0) -> Phosphatidylglycerol (dioctadecanoyl, n-C18:0) + Phosphate  (cytosol)

43. Phosphatidylserine syntase (n-C18:0), EC 2.7.8.8
   CDP-1,2-dioctadecanoylglycerol + L-Serine -> CMP + H+ + Phosphatidylserine (dioctadecanoyl, n-C18:0)  (cytosol)

44. Phosphatidylserine decarboxylase (n-C18:0), EC 4.1.1.65
   H+ + Phosphatidylserine (dioctadecanoyl, n-C18:0) -> CO2 + Phosphatidylethanolamine (dioctadecanoyl, n-C18:0)  (cytosol)

45. Acyl-(acyl carrier protein):phosphate acyltransferase (C18:1)
   H+ + Cis-octadec-11-enoyl-[acyl-carrier protein] (n-C18:1) + Phosphate -> Acyl carrier protein + Octadecanoyl-phosphate (n-C18:1)  (cytosol)
   Genes: WP_072967498.1

46. Acyl-phosphate:glycerol-3-phosphate acyltransferase (C18:1)
   Glycerol 3-phosphate + Octadecanoyl-phosphate (n-C18:1) -> 1-octadec-11-enoyl-sn-glycerol 3-phosphate + H+ + Phosphate  (cytosol)
   Genes: WP_072968271.1 or WP_072968565.1

47. 1-octadec-7-enoyl-sn-glycerol 3-phosphate O-acyltransferase (n-C18:1), EC 2.3.1.51
   1-octadec-11-enoyl-sn-glycerol 3-phosphate + Cis-octadec-11-enoyl-[acyl-carrier protein] (n-C18:1) -> Acyl carrier protein + 1,2-dioctadec-11-enoyl-sn-glycerol 3-phosphate  (cytosol)
   Genes: WP_072967665.1 or WP_072968159.1

48. CDP-diacylglycerol synthetase (n-C18:1), EC 2.7.7.41
   CTP + H+ + 1,2-dioctadec-11-enoyl-sn-glycerol 3-phosphate -> CDP-1,2-dioctadec-11-enoylglycerol + Diphosphate  (cytosol)
   Genes: WP_072967612.1

49. Phosphatidylglycerol synthase (n-C18:1), EC 2.7.8.5
   CDP-1,2-dioctadec-11-enoylglycerol + Glycerol 3-phosphate -> CMP + H+ + Phosphatidylglycerophosphate (dioctadec-11-enoyl, n-C18:1)  (cytosol)
   Genes: WP_072967632.1

50. Phosphatidylglycerol phosphate phosphatase (n-C18:1), EC 3.1.3.27
   H2O + Phosphatidylglycerophosphate (dioctadec-11-enoyl, n-C18:1) -> Phosphatidylglycerol (dioctadec-11-enoyl, n-C18:1) + Phosphate  (cytosol)

51. Phosphatidylserine syntase (n-C18:1), EC 2.7.8.8
   CDP-1,2-dioctadec-11-enoylglycerol + L-Serine -> CMP + H+ + Phosphatidylserine (dioctadec-11-enoyl, n-C18:1)  (cytosol)

52. Phosphatidylserine decarboxylase (n-C18:1), EC 4.1.1.65
   H+ + Phosphatidylserine (dioctadec-11-enoyl, n-C18:1) -> CO2 + Phosphatidylethanolamine (dioctadec-11-enoyl, n-C18:1)  (cytosol)

53. Acylphosphatase (C18:1)
   H2O + Octadecanoyl-phosphate (n-C18:1) -> 2 H+ + Octadecenoate (n-C18:1) + Phosphate  (cytosol)
   Genes: WP_072968310.1

54. Diacylglycerol kinase (n-C12:0)
   1,2-Diacyl-sn-glycerol (didodecanoyl, n-C12:0) + ATP -> ADP + H+ + 1,2-didodecanoyl-sn-glycerol 3-phosphate  (cytosol)
   Genes: WP_072968955.1

55. Diacylglycerol kinase (n-C14:0)
   1,2-Diacyl-sn-glycerol (ditetradecanoyl, n-C14:0) + ATP -> ADP + H+ + 1,2-ditetradecanoyl-sn-glycerol 3-phosphate  (cytosol)
   Genes: WP_072968955.1

56. Diacylglycerol kinase (n-C16:0), EC 2.7.1.107
   1,2-Diacyl-sn-glycerol (dihexadecanoyl, n-C16:0) + ATP -> ADP + H+ + 1,2-dihexadecanoyl-sn-glycerol 3-phosphate  (cytosol)
   Genes: WP_072968955.1

57. Diacylglycerol kinase (n-C16:1)
   1,2-Diacyl-sn-glycerol (dihexadec-9-enoyl, n-C16:1) + ATP -> ADP + H+ + 1,2-dihexadec-9-enoyl-sn-glycerol 3-phosphate  (cytosol)
   Genes: WP_072968955.1

58. Diacylglycerol kinase (n-C18:0)
   1,2-Diacyl-sn-glycerol (dioctadecanoyl, n-C18:0) + ATP -> ADP + H+ + 1,2-dioctadecanoyl-sn-glycerol 3-phosphate  (cytosol)
   Genes: WP_072968955.1

59. Diacylglycerol kinase (n-C18:1)
   1,2-Diacyl-sn-glycerol (dioctadec-11-enoyl, n-C18:1) + ATP -> ADP + H+ + 1,2-dioctadec-11-enoyl-sn-glycerol 3-phosphate  (cytosol)
   Genes: WP_072968955.1

60. Lysophospholipase L2 (2-acylglycerophosphotidate, n-C12:0), EC 3.1.1.5
   2-dodecanoyl-sn-glycerol 3-phosphate + H2O -> Dodecanoate (n-C12:0) + Glycerol 3-phosphate + 2 H+  (cytosol)

61. 2-acyl-glycerophospho-ethanolamine acyltransferase (n-C12:0)
   2-Acyl-sn-glycero-3-phosphoethanolamine (n-C12:0) + ATP + Dodecanoate (n-C12:0) -> AMP + Phosphatidylethanolamine (didodecanoyl, n-C12:0) + Diphosphate  (cytosol)

62. Glycerol-3-phosphate acyltransferase (C12:0), EC 2.3.1.15
   Dodecanoyl-ACP (n-C12:0ACP) + Glycerol 3-phosphate -> 1-dodecanoyl-sn-glycerol 3-phosphate + Acyl carrier protein  (cytosol)
   Genes: WP_072967498.1

63. Glycerol-3-phosphate acyltransferase (C14:0), EC 2.3.1.15
   Glycerol 3-phosphate + Myristoyl-ACP (n-C14:0ACP) -> 1-tetradecanoyl-sn-glycerol 3-phosphate + Acyl carrier protein  (cytosol)
   Genes: WP_072967498.1

64. Glycerol-3-phosphate acyltransferase (C16:0), EC 2.3.1.15
   Glycerol 3-phosphate + Palmitoyl-ACP (n-C16:0ACP) -> 1-hexadecanoyl-sn-glycerol 3-phosphate + Acyl carrier protein  (cytosol)
   Genes: WP_072967498.1 or WP_072968565.1

65. Glycerol-3-phosphate acyltransferase (C16:1), EC 2.3.1.15
   Glycerol 3-phosphate + Cis-hexadec-9-enoyl-[acyl-carrier protein] (n-C16:1) -> 1-hexadec-9-enoyl-sn-glycerol 3-phosphate + Acyl carrier protein  (cytosol)
   Genes: WP_072967498.1 or WP_072968565.1

66. Glycerol-3-phosphate acyltransferase (C18:0), EC 2.3.1.15
   Glycerol 3-phosphate + Octadecanoyl-ACP (n-C18:0ACP) -> 1-octadecanoyl-sn-glycerol 3-phosphate + Acyl carrier protein  (cytosol)
   Genes: WP_072967498.1 or WP_072968565.1

67. Glycerol-3-phosphate acyltransferase (C18:1), EC 2.3.1.15
   Glycerol 3-phosphate + Cis-octadec-11-enoyl-[acyl-carrier protein] (n-C18:1) -> 1-octadec-11-enoyl-sn-glycerol 3-phosphate + Acyl carrier protein  (cytosol)
   Genes: WP_072967498.1 or WP_072968565.1

68. Glycerol-3-phosphate dehydrogenase (NAD), EC 1.1.1.94
   Glycerol 3-phosphate + Nicotinamide adenine dinucleotide <-> Dihydroxyacetone phosphate + H+ + Nicotinamide adenine dinucleotide - reduced  (cytosol)
   Genes: WP_072968024.1 or WP_072968483.1

69. Lysophospholipase L2 (2-acylglycerophosphotidate, n-C14:0), EC 3.1.1.5
   2-tetradecanoyl-sn-glycerol 3-phosphate + H2O -> Glycerol 3-phosphate + 2 H+ + Tetradecanoate (n-C14:0)  (cytosol)

70. Lysophospholipase L2 (2-acylglycerophosphotidate, n-C16:0), EC 3.1.1.5
   2-hexadecanoyl-sn-glycerol 3-phosphate + H2O -> Glycerol 3-phosphate + 2 H+ + Hexadecanoate (n-C16:0)  (cytosol)

71. Lysophospholipase L2 (2-acylglycerophosphotidate, n-C16:1)
   2-hexadec-9-enoyl-sn-glycerol 3-phosphate + H2O -> Glycerol 3-phosphate + 2 H+ + Hexadecenoate (n-C16:1)  (cytosol)

72. Lysophospholipase L2 (2-acylglycerophosphotidate, n-C18:0), EC 3.1.1.5
   2-octadecanoyl-sn-glycerol 3-phosphate + H2O -> Glycerol 3-phosphate + 2 H+ + Octadecanoate (n-C18:0)  (cytosol)

73. Lysophospholipase L2 (2-acylglycerophosphotidate, n-C18:1)
   2-octadec-11-enoyl-sn-glycerol 3-phosphate + H2O -> Glycerol 3-phosphate + 2 H+ + Octadecenoate (n-C18:1)  (cytosol)

74. Lysophospholipase L2 (2-acylglycerophosphoethanolamine, n-C12:0)
   2-Acyl-sn-glycero-3-phosphoethanolamine (n-C12:0) + H2O -> Dodecanoate (n-C12:0) + Sn-Glycero-3-phosphoethanolamine + H+  (cytosol)

75. Glycerophosphodiester phosphodiesterase (Glycerophosphoethanolamine), EC 3.1.4.46
   Sn-Glycero-3-phosphoethanolamine + H2O -> Ethanolamine + Glycerol 3-phosphate + H+  (cytosol)
   Genes: WP_042832831.1

76. Lysophospholipase L2 (2-acylglycerophosphoethanolamine, n-C14:0)
   2-Acyl-sn-glycero-3-phosphoethanolamine (n-C14:0) + H2O -> Sn-Glycero-3-phosphoethanolamine + H+ + Tetradecanoate (n-C14:0)  (cytosol)

77. Lysophospholipase L2 (2-acylglycerophosphoethanolamine, n-C16:0), EC 3.1.1.5
   2-Acyl-sn-glycero-3-phosphoethanolamine (n-C16:0) + H2O -> Sn-Glycero-3-phosphoethanolamine + H+ + Hexadecanoate (n-C16:0)  (cytosol)
   Genes: WP_072966948.1

78. Lysophospholipase L2 (2-acylglycerophosphoethanolamine, n-C18:0), EC 3.1.1.5
   2-Acyl-sn-glycero-3-phosphoethanolamine (n-C18:0) + H2O -> Sn-Glycero-3-phosphoethanolamine + H+ + Octadecanoate (n-C18:0)  (cytosol)
   Genes: WP_072966948.1

79. Lysophospholipase L2 (2-acylglycerophosphoethanolamine, n-C18:1)
   2-Acyl-sn-glycero-3-phosphoethanolamine (n-C18:1) + H2O -> Sn-Glycero-3-phosphoethanolamine + H+ + Octadecenoate (n-C18:1)  (cytosol)

80. Phosphatidylglycerol phosphate phosphatase (periplasm, n-C14:0), EC 3.1.3.27
   H2O + Phosphatidylglycerophosphate (didodecanoyl, n-C12:0) -> Phosphatidylglycerol (didodecanoyl, n-C12:0) + Phosphate  (periplasm)

81. Cardiolipin synthase (periplasmic, n-C12:0)
   2 Phosphatidylglycerol (didodecanoyl, n-C12:0) <-> Cardiolipin (tetradodecanoyl, n-C12:0) + Glycerol  (periplasm)

82. Cardiolipin hydrolase (periplasm, n-C12:0)
   Cardiolipin (tetradodecanoyl, n-C12:0) + H2O -> H+ + 1,2-didodecanoyl-sn-glycerol 3-phosphate + Phosphatidylglycerol (didodecanoyl, n-C12:0)  (periplasm)

83. Phosphatidate phosphatase (periplasmic, n-C12:0)
   H2O + 1,2-didodecanoyl-sn-glycerol 3-phosphate -> 1,2-Diacyl-sn-glycerol (didodecanoyl, n-C12:0) + Phosphate  (periplasm)

84. Phospholipase A1 (phosphatidate, n-C12:0) (periplasm), EC 3.1.1.32
   H2O + 1,2-didodecanoyl-sn-glycerol 3-phosphate -> 2-dodecanoyl-sn-glycerol 3-phosphate + Dodecanoate (n-C12:0)  (periplasm)

85. Cardiolipin synthase (periplasmic, n-C14:0)
   2 Phosphatidylglycerol (ditetradecanoyl, n-C14:0) <-> Cardiolipin (tetratetradecanoyl, n-C14:0) + Glycerol  (periplasm)

86. Cardiolipin hydrolase (periplasm, n-C14:0)
   Cardiolipin (tetratetradecanoyl, n-C14:0) + H2O -> H+ + 1,2-ditetradecanoyl-sn-glycerol 3-phosphate + Phosphatidylglycerol (ditetradecanoyl, n-C14:0)  (periplasm)

87. Phosphatidate phosphatase (periplasmic, n-C14:0)
   H2O + 1,2-ditetradecanoyl-sn-glycerol 3-phosphate -> 1,2-Diacyl-sn-glycerol (ditetradecanoyl, n-C14:0) + Phosphate  (periplasm)

88. Phospholipase A1 (phosphatidate, n-C14:0) (periplasm), EC 3.1.1.32
   H2O + 1,2-ditetradecanoyl-sn-glycerol 3-phosphate -> 2-tetradecanoyl-sn-glycerol 3-phosphate + Tetradecanoate (n-C14:0)  (periplasm)

89. Cardiolipin synthase (periplasmic, n-C16:0)
   2 Phosphatidylglycerol (dihexadecanoyl, n-C16:0) <-> Cardiolipin (tetrahexadecanoyl, n-C16:0) + Glycerol  (periplasm)

90. Cardiolipin hydrolase (periplasm, n-C16:0)
   Cardiolipin (tetrahexadecanoyl, n-C16:0) + H2O -> H+ + 1,2-dihexadecanoyl-sn-glycerol 3-phosphate + Phosphatidylglycerol (dihexadecanoyl, n-C16:0)  (periplasm)

91. Phosphatidate phosphatase (periplasmic, n-C16:0), EC 3.1.3.4
   H2O + 1,2-dihexadecanoyl-sn-glycerol 3-phosphate -> 1,2-Diacyl-sn-glycerol (dihexadecanoyl, n-C16:0) + Phosphate  (periplasm)

92. Phospholipase A1 (phosphatidate, n-C16:0) (periplasm), EC 3.1.1.32
   H2O + 1,2-dihexadecanoyl-sn-glycerol 3-phosphate -> 2-hexadecanoyl-sn-glycerol 3-phosphate + Hexadecanoate (n-C16:0)  (periplasm)

93. Cardiolipin synthase (periplasmic, n-C16:1)
   2 Phosphatidylglycerol (dihexadec-9-enoyl, n-C16:1) <-> Cardiolipin (tetrahexadec-9-enoyl, n-C16:1) + Glycerol  (periplasm)

94. Cardiolipin hydrolase (periplasm, n-C16:1)
   Cardiolipin (tetrahexadec-9-enoyl, n-C16:1) + H2O -> H+ + 1,2-dihexadec-9-enoyl-sn-glycerol 3-phosphate + Phosphatidylglycerol (dihexadec-9-enoyl, n-C16:1)  (periplasm)

95. Phosphatidate phosphatase (periplasmic, n-C16:1)
   H2O + 1,2-dihexadec-9-enoyl-sn-glycerol 3-phosphate -> 1,2-Diacyl-sn-glycerol (dihexadec-9-enoyl, n-C16:1) + Phosphate  (periplasm)

96. Phospholipase A1 (phosphatidate, n-C16:1) (periplasm)
   H2O + 1,2-dihexadec-9-enoyl-sn-glycerol 3-phosphate -> 2-hexadec-9-enoyl-sn-glycerol 3-phosphate + Hexadecenoate (n-C16:1)  (periplasm)

97. Cardiolipin synthase (periplasmic, n-C18:0)
   2 Phosphatidylglycerol (dioctadecanoyl, n-C18:0) <-> Cardiolipin (tetraoctadecanoyl, n-C18:0) + Glycerol  (periplasm)

98. Cardiolipin hydrolase (periplasm, n-C18:0)
   Cardiolipin (tetraoctadecanoyl, n-C18:0) + H2O -> H+ + 1,2-dioctadecanoyl-sn-glycerol 3-phosphate + Phosphatidylglycerol (dioctadecanoyl, n-C18:0)  (periplasm)

99. Phosphatidate phosphatase (periplasmic, n-C18:0)
   H2O + 1,2-dioctadecanoyl-sn-glycerol 3-phosphate -> 1,2-Diacyl-sn-glycerol (dioctadecanoyl, n-C18:0) + Phosphate  (periplasm)

100. Phospholipase A1 (phosphatidate, n-C18:0) (periplasm), EC 3.1.1.32
   H2O + 1,2-dioctadecanoyl-sn-glycerol 3-phosphate -> 2-octadecanoyl-sn-glycerol 3-phosphate + Octadecanoate (n-C18:0)  (periplasm)

101. Cardiolipin synthase (periplasmic, n-C18:1)
   2 Phosphatidylglycerol (dioctadec-11-enoyl, n-C18:1) <-> Cardiolipin (tetraoctadec-11-enoyl, n-C18:1) + Glycerol  (periplasm)

102. Cardiolipin hydrolase (periplasm, n-C18:1)
   Cardiolipin (tetraoctadec-11-enoyl, n-C18:1) + H2O -> H+ + 1,2-dioctadec-11-enoyl-sn-glycerol 3-phosphate + Phosphatidylglycerol (dioctadec-11-enoyl, n-C18:1)  (periplasm)

103. Phosphatidate phosphatase (periplasmic, n-C18:1)
   H2O + 1,2-dioctadec-11-enoyl-sn-glycerol 3-phosphate -> 1,2-Diacyl-sn-glycerol (dioctadec-11-enoyl, n-C18:1) + Phosphate  (periplasm)

104. Phospholipase A1 (phosphatidate, n-C18:1) (periplasm)
   H2O + 1,2-dioctadec-11-enoyl-sn-glycerol 3-phosphate -> 2-octadec-11-enoyl-sn-glycerol 3-phosphate + Octadecenoate (n-C18:1)  (periplasm)

105. Phosphatidylglycerol phosphate phosphatase (periplasm, n-C14:0)
   H2O + Phosphatidylglycerophosphate (ditetradecanoyl, n-C14:0) -> Phosphatidylglycerol (ditetradecanoyl, n-C14:0) + Phosphate  (periplasm)

106. Phosphatidylglycerol phosphate phosphatase (periplasm, n-C16:0), EC 3.1.3.27
   H2O + Phosphatidylglycerophosphate (dihexadecanoyl, n-C16:0) -> Phosphatidylglycerol (dihexadecanoyl, n-C16:0) + Phosphate  (periplasm)

107. Phosphatidylglycerol phosphate phosphatase (periplasm, n-C16:1), EC 3.1.3.27
   H2O + Phosphatidylglycerophosphate (dihexadec-9-enoyl, n-C16:1) -> Phosphatidylglycerol (dihexadec-9-enoyl, n-C16:1) + Phosphate  (periplasm)

108. Phosphatidylglycerol phosphate phosphatase (periplasm, n-C18:0), EC 3.1.3.27
   H2O + Phosphatidylglycerophosphate (dioctadecanoyl, n-C18:0) -> Phosphatidylglycerol (dioctadecanoyl, n-C18:0) + Phosphate  (periplasm)

109. Phosphatidylglycerol phosphate phosphatase (periplasm, n-C18:1), EC 3.1.3.27
   H2O + Phosphatidylglycerophosphate (dioctadec-11-enoyl, n-C18:1) -> Phosphatidylglycerol (dioctadec-11-enoyl, n-C18:1) + Phosphate  (periplasm)

110. Phospholipase A1 (phosphatidylethanolamine, n-C12:0) (periplasm)
   H2O + Phosphatidylethanolamine (didodecanoyl, n-C12:0) -> 2-Acyl-sn-glycero-3-phosphoethanolamine (n-C12:0) + Dodecanoate (n-C12:0) + H+  (periplasm)

111. Phospholipase A1 (phosphatidylethanolamine, n-C14:0) (periplasm)
   H2O + Phosphatidylethanolamine (ditetradecanoyl, n-C14:0) -> 2-Acyl-sn-glycero-3-phosphoethanolamine (n-C14:0) + H+ + Tetradecanoate (n-C14:0)  (periplasm)

112. Phospholipase A1 (phosphatidylethanolamine, n-C14:1) (periplasm)
   H2O + Phosphatidylethanolamine (ditetradec-7-enoyl, n-C14:1) -> 2-Acyl-sn-glycero-3-phosphoethanolamine (n-C14:1) + H+ + Tetradecenoate (n-C14:1)  (periplasm)

113. Phospholipase A1 (phosphatidylethanolamine, n-C16:0) (periplasm), EC 3.1.1.32
   H2O + Phosphatidylethanolamine (dihexadecanoyl, n-C16:0) -> 2-Acyl-sn-glycero-3-phosphoethanolamine (n-C16:0) + H+ + Hexadecanoate (n-C16:0)  (periplasm)

114. Phospholipase A1 (phosphatidylethanolamine, n-C18:0) (periplasm), EC 3.1.1.32
   H2O + Phosphatidylethanolamine (dioctadecanoyl, n-C18:0) -> 2-Acyl-sn-glycero-3-phosphoethanolamine (n-C18:0) + H+ + Octadecanoate (n-C18:0)  (periplasm)

115. Phospholipase A1 (phosphatidylethanolamine, n-C18:1) (periplasm)
   H2O + Phosphatidylethanolamine (dioctadec-11-enoyl, n-C18:1) -> 2-Acyl-sn-glycero-3-phosphoethanolamine (n-C18:1) + H+ + Octadecenoate (n-C18:1)  (periplasm)